# Fatty acid biosynthesis - Brevibacillus humidisoli
KEGG pathway bhui00061
Organism: Brevibacillus humidisoli (Prokaryotes > Bacteria > Bacilli > Brevibacillus)
Projected from a reference pathway through KEGG orthologs, so not all of it need apply to this organism.
Class: Metabolism > Lipid metabolism

[Fatty acid biosynthesis, elongation (module M00083, complete in this genome)]
1) Acetyl-[acyl-carrier protein] + Malonyl-[acyl-carrier protein] => Acetoacetyl-[acp]. Acetyl-[acyl-carrier protein] + Malonyl-[acyl-carrier protein] <=> Acetoacetyl-[acp] + CO2 + Acyl-carrier protein (R04355, EC 2.3.1.179). Catalysed by 3-oxoacyl-[acyl-carrier-protein] synthase II: fabF (LOK74_06145), LOK74_08055, LOK74_08770, LOK74_08775, fabF (LOK74_17510), fabF (LOK74_20275).
2) Acetoacetyl-[acp] <=> (3R)-3-Hydroxybutanoyl-[acyl-carrier protein]. (3R)-3-Hydroxybutanoyl-[acyl-carrier protein] + NADP+ <=> Acetoacetyl-[acp] + NADPH + H+ (R04533, EC 1.1.1.100). Catalysed by 3-oxoacyl-[acyl-carrier protein] reductase: fabG (LOK74_06135), LOK74_06815, LOK74_07770, LOK74_07845, LOK74_08080, LOK74_08270, fabG (LOK74_08700), fabG (LOK74_08760), LOK74_08790, LOK74_11245, LOK74_11720, LOK74_12835, LOK74_20375, LOK74_23285.
3) (3R)-3-Hydroxybutanoyl-[acyl-carrier protein] <=> But-2-enoyl-[acyl-carrier protein]. (3R)-3-Hydroxybutanoyl-[acyl-carrier protein] <=> But-2-enoyl-[acyl-carrier protein] + H2O (R04428, EC 4.2.1.59). Catalysed by 3-hydroxyacyl-[acyl-carrier-protein] dehydratase: LOK74_07955, LOK74_07965, fabZ (LOK74_08780), fabZ (LOK74_19175).
4) But-2-enoyl-[acyl-carrier protein] <=> Butyryl-[acp]. Butyryl-[acp] + NAD+ <=> But-2-enoyl-[acyl-carrier protein] + NADH + H+ (R04429, EC 1.3.1.9). Catalysed by enoyl-[acyl-carrier protein] reductase I: fabI (LOK74_04045). Alternatively: Butyryl-[acp] + NADP+ <=> But-2-enoyl-[acyl-carrier protein] + NADPH + H+ (R04430, EC 1.3.1.10, 1.3.1.104). Catalysed by enoyl-[acyl-carrier protein] reductase I: fabI; enoyl-[acyl-carrier protein] reductase III: fabL (LOK74_01630).
5) Butyryl-[acp] + Malonyl-[acyl-carrier protein] => 3-Oxohexanoyl-[acp]. Butyryl-[acp] + Malonyl-[acyl-carrier protein] <=> 3-Oxohexanoyl-[acp] + CO2 + Acyl-carrier protein (R04952, EC 2.3.1.179). Catalysed by 3-oxoacyl-[acyl-carrier-protein] synthase II: fabF, LOK74_08055, LOK74_08770, LOK74_08775.
6) 3-Oxohexanoyl-[acp] <=> (3R)-3-Hydroxyhexanoyl-[acyl-carrier protein]. (3R)-3-Hydroxyhexanoyl-[acyl-carrier protein] + NADP+ <=> 3-Oxohexanoyl-[acp] + NADPH + H+ (R04953, EC 1.1.1.100). Catalysed by 3-oxoacyl-[acyl-carrier protein] reductase: fabG, LOK74_06815, LOK74_07770, LOK74_07845, LOK74_08080, LOK74_08270, LOK74_08790, LOK74_11245, LOK74_11720, LOK74_12835, LOK74_20375, LOK74_23285.
7) (3R)-3-Hydroxyhexanoyl-[acyl-carrier protein] <=> trans-Hex-2-enoyl-[acp]. (3R)-3-Hydroxyhexanoyl-[acyl-carrier protein] <=> trans-Hex-2-enoyl-[acp] + H2O (R04954, EC 4.2.1.59). Catalysed by 3-hydroxyacyl-[acyl-carrier-protein] dehydratase: LOK74_07955, LOK74_07965, fabZ.
8) trans-Hex-2-enoyl-[acp] <=> Hexanoyl-[acp]. Hexanoyl-[acp] + NAD+ <=> trans-Hex-2-enoyl-[acp] + NADH + H+ (R04955, EC 1.3.1.9). Catalysed by enoyl-[acyl-carrier protein] reductase I: fabI. Alternatively: Hexanoyl-[acp] + NADP+ <=> trans-Hex-2-enoyl-[acp] + NADPH + H+ (R04956, EC 1.3.1.10, 1.3.1.104). Catalysed by enoyl-[acyl-carrier protein] reductase I: fabI; enoyl-[acyl-carrier protein] reductase III: fabL.
9) Hexanoyl-[acp] + Malonyl-[acyl-carrier protein] => 3-Oxooctanoyl-[acp]. Hexanoyl-[acp] + Malonyl-[acyl-carrier protein] <=> 3-Oxooctanoyl-[acp] + CO2 + Acyl-carrier protein (R04957, EC 2.3.1.179). Catalysed by 3-oxoacyl-[acyl-carrier-protein] synthase II: fabF, LOK74_08055, LOK74_08770, LOK74_08775.
10) 3-Oxooctanoyl-[acp] <=> (3R)-3-Hydroxyoctanoyl-[acyl-carrier protein]. (3R)-3-Hydroxyoctanoyl-[acyl-carrier protein] + NADP+ <=> 3-Oxooctanoyl-[acp] + NADPH + H+ (R04536, EC 1.1.1.100). Catalysed by 3-oxoacyl-[acyl-carrier protein] reductase: fabG, LOK74_06815, LOK74_07770, LOK74_07845, LOK74_08080, LOK74_08270, LOK74_08790, LOK74_11245, LOK74_11720, LOK74_12835, LOK74_20375, LOK74_23285.
11) (3R)-3-Hydroxyoctanoyl-[acyl-carrier protein] <=> trans-Oct-2-enoyl-[acp]. (3R)-3-Hydroxyoctanoyl-[acyl-carrier protein] <=> trans-Oct-2-enoyl-[acp] + H2O (R04537, EC 4.2.1.59). Catalysed by 3-hydroxyacyl-[acyl-carrier-protein] dehydratase: LOK74_07955, LOK74_07965, fabZ.
12) trans-Oct-2-enoyl-[acp] <=> Octanoyl-[acp]. Octanoyl-[acp] + NAD+ <=> trans-Oct-2-enoyl-[acp] + NADH + H+ (R04958, EC 1.3.1.9). Catalysed by enoyl-[acyl-carrier protein] reductase I: fabI. Alternatively: Octanoyl-[acp] + NADP+ <=> trans-Oct-2-enoyl-[acp] + NADPH + H+ (R04959, EC 1.3.1.10, 1.3.1.104). Catalysed by enoyl-[acyl-carrier protein] reductase I: fabI; enoyl-[acyl-carrier protein] reductase III: fabL.
13) Octanoyl-[acp] + Malonyl-[acyl-carrier protein] => 3-Oxodecanoyl-[acp]. Octanoyl-[acp] + Malonyl-[acyl-carrier protein] <=> 3-Oxodecanoyl-[acp] + CO2 + Acyl-carrier protein (R04960, EC 2.3.1.179). Catalysed by 3-oxoacyl-[acyl-carrier-protein] synthase II: fabF, LOK74_08055, LOK74_08770, LOK74_08775.
14) 3-Oxodecanoyl-[acp] <=> (3R)-3-Hydroxydecanoyl-[acyl-carrier protein]. (3R)-3-Hydroxydecanoyl-[acyl-carrier protein] + NADP+ <=> 3-Oxodecanoyl-[acp] + NADPH (R04534, EC 1.1.1.100). Catalysed by 3-oxoacyl-[acyl-carrier protein] reductase: fabG, LOK74_06815, LOK74_07770, LOK74_07845, LOK74_08080, LOK74_08270, LOK74_08790, LOK74_11245, LOK74_11720, LOK74_12835, LOK74_20375, LOK74_23285.
15) (3R)-3-Hydroxydecanoyl-[acyl-carrier protein] <=> trans-Dec-2-enoyl-[acp]. (3R)-3-Hydroxydecanoyl-[acyl-carrier protein] <=> trans-Dec-2-enoyl-[acp] + H2O (R04535, EC 4.2.1.59). Catalysed by 3-hydroxyacyl-[acyl-carrier-protein] dehydratase: LOK74_07955, LOK74_07965, fabZ.
16) trans-Dec-2-enoyl-[acp] <=> Decanoyl-[acp]. Decanoyl-[acp] + NAD+ <=> trans-Dec-2-enoyl-[acp] + NADH + H+ (R04961, EC 1.3.1.9). Catalysed by enoyl-[acyl-carrier protein] reductase I: fabI. Alternatively: Decanoyl-[acp] + NADP+ <=> trans-Dec-2-enoyl-[acp] + NADPH + H+ (R04962, EC 1.3.1.10, 1.3.1.104). Catalysed by enoyl-[acyl-carrier protein] reductase I: fabI; enoyl-[acyl-carrier protein] reductase III: fabL.
17) Decanoyl-[acp] + Malonyl-[acyl-carrier protein] => 3-Oxododecanoyl-[acp]. Decanoyl-[acp] + Malonyl-[acyl-carrier protein] <=> 3-Oxododecanoyl-[acp] + CO2 + Acyl-carrier protein (R04963, EC 2.3.1.179). Catalysed by 3-oxoacyl-[acyl-carrier-protein] synthase II: fabF, LOK74_08055, LOK74_08770, LOK74_08775.
18) 3-Oxododecanoyl-[acp] <=> (3R)-3-Hydroxydodecanoyl-[acyl-carrier protein]. (3R)-3-Hydroxydodecanoyl-[acyl-carrier protein] + NADP+ <=> 3-Oxododecanoyl-[acp] + NADPH + H+ (R04964, EC 1.1.1.100). Catalysed by 3-oxoacyl-[acyl-carrier protein] reductase: fabG, LOK74_06815, LOK74_07770, LOK74_07845, LOK74_08080, LOK74_08270, LOK74_08790, LOK74_11245, LOK74_11720, LOK74_12835, LOK74_20375, LOK74_23285.
19) (3R)-3-Hydroxydodecanoyl-[acyl-carrier protein] <=> trans-Dodec-2-enoyl-[acp]. (3R)-3-Hydroxydodecanoyl-[acyl-carrier protein] <=> trans-Dodec-2-enoyl-[acp] + H2O (R04965, EC 4.2.1.59). Catalysed by 3-hydroxyacyl-[acyl-carrier-protein] dehydratase: LOK74_07955, LOK74_07965, fabZ.
20) trans-Dodec-2-enoyl-[acp] <=> Dodecanoyl-[acyl-carrier protein]. Dodecanoyl-[acyl-carrier protein] + NAD+ <=> trans-Dodec-2-enoyl-[acp] + NADH + H+ (R04724, EC 1.3.1.9). Catalysed by enoyl-[acyl-carrier protein] reductase I: fabI. Alternatively: Dodecanoyl-[acyl-carrier protein] + NADP+ <=> trans-Dodec-2-enoyl-[acp] + NADPH + H+ (R04725, EC 1.3.1.10, 1.3.1.104). Catalysed by enoyl-[acyl-carrier protein] reductase I: fabI; enoyl-[acyl-carrier protein] reductase III: fabL.
21) Dodecanoyl-[acyl-carrier protein] + Malonyl-[acyl-carrier protein] => 3-Oxotetradecanoyl-[acp]. Dodecanoyl-[acyl-carrier protein] + Malonyl-[acyl-carrier protein] <=> 3-Oxotetradecanoyl-[acp] + CO2 + Acyl-carrier protein (R04726, EC 2.3.1.179). Catalysed by 3-oxoacyl-[acyl-carrier-protein] synthase II: fabF, LOK74_08055, LOK74_08770, LOK74_08775.
22) 3-Oxotetradecanoyl-[acp] <=> (3R)-3-Hydroxytetradecanoyl-[acyl-carrier protein]. (3R)-3-Hydroxytetradecanoyl-[acyl-carrier protein] + NADP+ <=> 3-Oxotetradecanoyl-[acp] + NADPH + H+ (R04566, EC 1.1.1.100). Catalysed by 3-oxoacyl-[acyl-carrier protein] reductase: fabG, LOK74_06815, LOK74_07770, LOK74_07845, LOK74_08080, LOK74_08270, LOK74_08790, LOK74_11245, LOK74_11720, LOK74_12835, LOK74_20375, LOK74_23285.
23) (3R)-3-Hydroxytetradecanoyl-[acyl-carrier protein] <=> trans-Tetradec-2-enoyl-[acp]. (3R)-3-Hydroxytetradecanoyl-[acyl-carrier protein] <=> trans-Tetradec-2-enoyl-[acp] + H2O (R04568, EC 4.2.1.59). Catalysed by 3-hydroxyacyl-[acyl-carrier-protein] dehydratase: LOK74_07955, LOK74_07965, fabZ.
24) trans-Tetradec-2-enoyl-[acp] <=> Tetradecanoyl-[acp]. Tetradecanoyl-[acp] + NAD+ <=> trans-Tetradec-2-enoyl-[acp] + NADH + H+ (R04966, EC 1.3.1.9). Catalysed by enoyl-[acyl-carrier protein] reductase I: fabI. Alternatively: Tetradecanoyl-[acp] + NADP+ <=> trans-Tetradec-2-enoyl-[acp] + NADPH + H+ (R04967, EC 1.3.1.10, 1.3.1.104). Catalysed by enoyl-[acyl-carrier protein] reductase I: fabI; enoyl-[acyl-carrier protein] reductase III: fabL.
25) Tetradecanoyl-[acp] + Malonyl-[acyl-carrier protein] => 3-Oxohexadecanoyl-[acp]. Tetradecanoyl-[acp] + Malonyl-[acyl-carrier protein] <=> 3-Oxohexadecanoyl-[acp] + CO2 + Acyl-carrier protein (R04968, EC 2.3.1.179). Catalysed by 3-oxoacyl-[acyl-carrier-protein] synthase II: fabF, LOK74_08055, LOK74_08770, LOK74_08775.
26) 3-Oxohexadecanoyl-[acp] <=> (3R)-3-Hydroxypalmitoyl-[acyl-carrier protein]. (3R)-3-Hydroxypalmitoyl-[acyl-carrier protein] + NADP+ <=> 3-Oxohexadecanoyl-[acp] + NADPH + H+ (R04543, EC 1.1.1.100). Catalysed by 3-oxoacyl-[acyl-carrier protein] reductase: fabG, LOK74_06815, LOK74_07770, LOK74_07845, LOK74_08080, LOK74_08270, LOK74_08790, LOK74_11245, LOK74_11720, LOK74_12835, LOK74_20375, LOK74_23285.
27) (3R)-3-Hydroxypalmitoyl-[acyl-carrier protein] <=> trans-Hexadec-2-enoyl-[acp]. (3R)-3-Hydroxypalmitoyl-[acyl-carrier protein] <=> trans-Hexadec-2-enoyl-[acp] + H2O (R04544, EC 4.2.1.59). Catalysed by 3-hydroxyacyl-[acyl-carrier-protein] dehydratase: LOK74_07955, LOK74_07965, fabZ.
28) trans-Hexadec-2-enoyl-[acp] <=> Hexadecanoyl-[acp]. Hexadecanoyl-[acp] + NAD+ <=> trans-Hexadec-2-enoyl-[acp] + NADH + H+ (R04969, EC 1.3.1.9). Catalysed by enoyl-[acyl-carrier protein] reductase I: fabI. Alternatively: Hexadecanoyl-[acp] + NADP+ <=> trans-Hexadec-2-enoyl-[acp] + NADPH + H+ (R04970, EC 1.3.1.10, 1.3.1.104). Catalysed by enoyl-[acyl-carrier protein] reductase I: fabI; enoyl-[acyl-carrier protein] reductase III: fabL.

[Fatty acid biosynthesis, initiation (module M00082, complete in this genome)]
1) Acetyl-CoA <=> Malonyl-CoA. ATP + Acetyl-CoA + HCO3- <=> ADP + Orthophosphate + Malonyl-CoA (R00742, EC 6.4.1.2). Catalysed by acetyl-CoA carboxylase, biotin carboxylase subunit: accC (LOK74_00665), LOK74_05190, accC (LOK74_10650); acetyl-CoA carboxylase carboxyl transferase subunit alpha: accA (LOK74_03010); acetyl-CoA carboxylase carboxyl transferase subunit beta: accD (LOK74_03005); acetyl-CoA carboxylase biotin carboxyl carrier protein: accB (LOK74_00660), LOK74_05195, accB (LOK74_10655).
2) Malonyl-CoA => Malonyl-[acyl-carrier protein]. Malonyl-CoA + Acyl-carrier protein <=> CoA + Malonyl-[acyl-carrier protein] (R01626, EC 2.3.1.39). Catalysed by [acyl-carrier-protein] S-malonyltransferase: fabD (LOK74_06130).
3) From the substrate of step 1: Acetyl-CoA => Acetyl-[acyl-carrier protein]. Reaction R01624. No gene is listed for this step.
4) Acetyl-[acyl-carrier protein] + Malonyl-[acyl-carrier protein] => Acetoacetyl-[acp]. Reaction R04355 (fabF, LOK74_08055, LOK74_08770, LOK74_08775), as in step 1 of module M00083.
* Alternative to steps 3-4: Acetyl-CoA + Malonyl-[acyl-carrier protein] => Acetoacetyl-[acp]. Acetyl-CoA + Malonyl-[acyl-carrier protein] <=> Acetoacetyl-[acp] + CoA + CO2 (R10707, EC 2.3.1.180). Catalysed by 3-oxoacyl-[acyl-carrier-protein] synthase III: LOK74_06125, LOK74_08005, LOK74_08035, LOK74_08170, LOK74_08690, LOK74_18615.

[Further reactions]
* Hexadecanoic acid => Palmitoyl-CoA. ATP + Hexadecanoic acid + CoA <=> AMP + Palmitoyl-CoA + Diphosphate (R01280, EC 6.2.1.3). Catalysed by long-chain-fatty-acid---CoA ligase: LOK74_03415, LOK74_07935, LOK74_08850, LOK74_11240, LOK74_13750.
* Acyl-[acyl-carrier protein] + Malonyl-[acyl-carrier protein] => 3-Oxoacyl-[acyl-carrier protein]. Acyl-[acyl-carrier protein] + Malonyl-[acyl-carrier protein] <=> 3-Oxoacyl-[acyl-carrier protein] + CO2 + Acyl-carrier protein (R02768, EC 2.3.1.179). Catalysed by 3-oxoacyl-[acyl-carrier-protein] synthase II: fabF, LOK74_08055, LOK74_08770, LOK74_08775.
* 3-Oxoacyl-[acyl-carrier protein] <=> (3R)-3-Hydroxyacyl-[acyl-carrier protein]. (3R)-3-Hydroxyacyl-[acyl-carrier protein] + NADP+ <=> 3-Oxoacyl-[acyl-carrier protein] + NADPH + H+ (R02767, EC 1.1.1.100). Catalysed by 3-oxoacyl-[acyl-carrier protein] reductase: fabG, LOK74_06815, LOK74_07770, LOK74_07845, LOK74_08080, LOK74_08270, LOK74_08790, LOK74_11245, LOK74_11720, LOK74_12835, LOK74_20375, LOK74_23285.
* (3R)-3-Hydroxyacyl-[acyl-carrier protein] <=> trans-2,3-Dehydroacyl-[acyl-carrier protein]. (3R)-3-Hydroxyacyl-[acyl-carrier protein] <=> trans-2,3-Dehydroacyl-[acyl-carrier protein] + H2O (R10208, EC 4.2.1.59). Catalysed by 3-hydroxyacyl-[acyl-carrier-protein] dehydratase: LOK74_07955, LOK74_07965, fabZ.
* trans-2,3-Dehydroacyl-[acyl-carrier protein] <=> Acyl-[acyl-carrier protein]. Acyl-[acyl-carrier protein] + NAD+ <=> trans-2,3-Dehydroacyl-[acyl-carrier protein] + NADH + H+ (R01403, EC 1.3.1.9). Catalysed by enoyl-[acyl-carrier protein] reductase I: fabI.
* trans-2,3-Dehydroacyl-[acyl-carrier protein] <=> Acyl-[acyl-carrier protein]. Acyl-[acyl-carrier protein] + NADP+ <=> trans-2,3-Dehydroacyl-[acyl-carrier protein] + NADPH + H+ (R01404, EC 1.3.1.10, 1.3.1.104). Catalysed by enoyl-[acyl-carrier protein] reductase I: fabI; enoyl-[acyl-carrier protein] reductase III: fabL.
* Hexadecanoyl-[acp] + Malonyl-[acyl-carrier protein] => 3-Oxostearoyl-[acp]. Hexadecanoyl-[acp] + Malonyl-[acyl-carrier protein] <=> 3-Oxostearoyl-[acp] + Acyl-carrier protein + CO2 (R07762, EC 2.3.1.179). Catalysed by 3-oxoacyl-[acyl-carrier-protein] synthase II: fabF, LOK74_08055, LOK74_08770, LOK74_08775.
* 3-Oxostearoyl-[acp] <=> (3R)-3-Hydroxyoctadecanoyl-[acyl-carrier protein]. 3-Oxostearoyl-[acp] + NADPH + H+ <=> (3R)-3-Hydroxyoctadecanoyl-[acyl-carrier protein] + NADP+ (R07763, EC 1.1.1.100). Catalysed by 3-oxoacyl-[acyl-carrier protein] reductase: fabG, LOK74_06815, LOK74_07770, LOK74_07845, LOK74_08080, LOK74_08270, LOK74_08790, LOK74_11245, LOK74_11720, LOK74_12835, LOK74_20375, LOK74_23285.
* (3R)-3-Hydroxyoctadecanoyl-[acyl-carrier protein] <=> (2E)-Octadecenoyl-[acp]. (3R)-3-Hydroxyoctadecanoyl-[acyl-carrier protein] <=> (2E)-Octadecenoyl-[acp] + H2O (R07764, EC 2.3.1.-, 4.2.1.-). Catalysed by 3-hydroxyacyl-[acyl-carrier-protein] dehydratase: LOK74_07955, LOK74_07965, fabZ.
* (2E)-Octadecenoyl-[acp] <=> Octadecanoyl-[acyl-carrier protein]. (2E)-Octadecenoyl-[acp] + NADH + H+ <=> Octadecanoyl-[acyl-carrier protein] + NAD+ (R07765, EC 1.3.1.9). Catalysed by enoyl-[acyl-carrier protein] reductase I: fabI.
* Octadecanoyl-[acyl-carrier protein] => Oleoyl-[acyl-carrier protein]. Octadecanoyl-[acyl-carrier protein] + 2 Reduced ferredoxin + Oxygen + 2 H+ <=> Oleoyl-[acyl-carrier protein] + 2 Oxidized ferredoxin + 2 H2O (R03370, EC 1.14.19.2). Catalysed by acyl-[acyl-carrier protein] desaturase: LOK74_07190.
* Hexadecanoyl-[acp] => Hexadecenoyl-[acyl-carrier protein]. Hexadecanoyl-[acp] + 2 Reduced ferredoxin + Oxygen + 2 H+ <=> Hexadecenoyl-[acyl-carrier protein] + 2 Oxidized ferredoxin + 2 H2O (R08161, EC 1.14.19.2). Catalysed by acyl-[acyl-carrier protein] desaturase: LOK74_07190.
* Long-chain fatty acid => Long-chain acyl-CoA. ATP + Long-chain fatty acid + CoA <=> AMP + Diphosphate + Long-chain acyl-CoA (R00390, EC 6.2.1.3). Catalysed by long-chain-fatty-acid---CoA ligase: LOK74_03415, LOK74_07935, LOK74_08850, LOK74_11240, LOK74_13750.

[Other genes on the map]
* acpP (LOK74_06140): acyl carrier protein [K02078]
* LOK74_07925: phosphopantetheine-binding protein [K02078]
* LOK74_08040: acyl carrier protein [K02078]
* LOK74_08140: acyl carrier protein [K02078]

[Modules complete in this genome]
* beta-Oxidation, acyl-CoA synthesis (M00086)
* Fatty acid biosynthesis, initiation (M00082)
* Fatty acid biosynthesis, elongation (M00083)
